MapMan bin: Photosynthesis > calvin cycle > ribulose-1,5-bisphosphat carboxylase/oxygenase (RuBisCo) activity > RuBisCo assembly > CPN60 chaperonin heterodimer > subunit beta
Species: Eucalyptus grandis
Database: MapMan bin assignment (PLAZA 5.0)
Identifier: 1.2.1.2.1.2
Parent bin: Photosynthesis > calvin cycle > ribulose-1,5-bisphosphat carboxylase/oxygenase (RuBisCo) activity > RuBisCo assembly > CPN60 chaperonin heterodimer

Genes assigned to this bin (2):
- LOC104433762 (chaperonin 60 subunit beta 2, chloroplastic)
- LOC104453858 (chaperonin 60 subunit beta 4, chloroplastic)
